MapMan bin: Secondary metabolism > terpenoids > mevalonate pathway
Species: Oryza alta
Database: MapMan bin assignment (PLAZA 5.0)
Identifier: 9.1.1
Parent bin: Secondary metabolism > terpenoids
Child terms with annotated genes: Secondary metabolism > terpenoids > mevalonate pathway > acetyl-CoA C-acyltransferase (4); Secondary metabolism > terpenoids > mevalonate pathway > 3-hydroxy-3-methylglutaryl-CoA synthase (6); Secondary metabolism > terpenoids > mevalonate pathway > 3-hydroxy-3-methylglutaryl-CoA reductase (6); Secondary metabolism > terpenoids > mevalonate pathway > mevalonate kinase (2); Secondary metabolism > terpenoids > mevalonate pathway > phosphomevalonate kinase (5); Secondary metabolism > terpenoids > mevalonate pathway > mevalonate diphosphate decarboxylase (2); Secondary metabolism > terpenoids > mevalonate pathway > isopentenyl diphosphate isomerase (4)

Secondary metabolism > terpenoids > mevalonate pathway > acetyl-CoA C-acyltransferase (4):
- GWHGAZTO050332
- GWHGAZTO096829
- GWHGAZTO052973
- GWHGAZTO041550

Secondary metabolism > terpenoids > mevalonate pathway > 3-hydroxy-3-methylglutaryl-CoA synthase (6):
GWHGAZTO021814, GWHGAZTO096202, GWHGAZTO052340, GWHGAZTO098743, GWHGAZTO000172, GWHGAZTO049619

Secondary metabolism > terpenoids > mevalonate pathway > 3-hydroxy-3-methylglutaryl-CoA reductase (6):
- GWHGAZTO052087
- GWHGAZTO095925
- GWHGAZTO098517
- GWHGAZTO020412
- GWHGAZTO072050
- GWHGAZTO049298

Secondary metabolism > terpenoids > mevalonate pathway > mevalonate kinase (2):
GWHGAZTO060329, GWHGAZTO008135

Secondary metabolism > terpenoids > mevalonate pathway > phosphomevalonate kinase (5):
- GWHGAZTO001566
- GWHGAZTO023139
- GWHGAZTO026040
- GWHGAZTO076009
- GWHGAZTO076010

Secondary metabolism > terpenoids > mevalonate pathway > mevalonate diphosphate decarboxylase (2):
- GWHGAZTO016182
- GWHGAZTO067965

Secondary metabolism > terpenoids > mevalonate pathway > isopentenyl diphosphate isomerase (4):
- GWHGAZTO034850
- GWHGAZTO044430
- GWHGAZTO083744
- GWHGAZTO091919
